Organism: Thalassorhabdomicrobium marinisediminis. Proteins placed by automatic annotation (unreviewed entries).

Sub-pathway: D-alanine from L-alanine
Step 1 of 1: alanine racemase (EC 5.1.1.1). Genes: alr (DC363_00420, A0A2T7G0R5)
  L-alanine = D-alanine [RHEA:20249]

Pathway: D-alanine biosynthesis (amino-acid biosynthesis) in Thalassorhabdomicrobium marinisediminis.
